Organism: Beta vulgaris
Source: MapMan bin assignment (PLAZA 5.0)

LRR-domain (5):
EL10Ac2g03717, EL10Ac9g20795, EL10Ac3g06464, EL10Ac9g21804, EL10Ac8g18519

Glycosylation (4):
EL10Ac2g03493, EL10Ac2g03214, EL10Ac5g12587, EL10Ac3g05175

MapMan bin: Cell wall organisation > cell wall proteins > hydroxyproline-rich glycoprotein activities > extensin activities
Identifier: 21.4.1.3
Parent bin: Cell wall organisation > cell wall proteins > hydroxyproline-rich glycoprotein activities
Child terms with annotated genes: Cell wall organisation > cell wall proteins > hydroxyproline-rich glycoprotein activities > extensin activities > LRR-domain extensin (5); Cell wall organisation > cell wall proteins > hydroxyproline-rich glycoprotein activities > extensin activities > extensin glycosylation (4)
